# Protein homeostasis > ubiquitin-proteasome system > ubiquitin-fold protein conjugation > ubiquitin conjugation (ubiquitylation) > ubiquitin-ligase E3 activities > RING-domain E3 ligase activities > RING-H2-class ligase activities

Organism: Setaria viridis
Source: MapMan bin assignment (PLAZA 5.0)

Protein homeostasis > ubiquitin-proteasome system > ubiquitin-fold protein conjugation > ubiquitin conjugation (ubiquitylation) > ubiquitin-ligase E3 activities > RING-domain E3 ligase activities > RING-H2-class ligase activities > ATL-subclass ligase (78):
- LOC117833567 (uncharacterized LOC117833567)
- LOC117833702 (E3 ubiquitin-protein ligase Os04g0590900)
- LOC117835480 (putative RING-H2 finger protein ATL71)
- LOC117835581 (RING-H2 finger protein ATL5)
- LOC117836821 (NEP1-interacting protein 2)
- LOC117837196 (E3 ubiquitin-protein ligase Os04g0590900)
- LOC117837845 (E3 ubiquitin-protein ligase ATL31)
- LOC117839930 (E3 ubiquitin-protein ligase Os03g0188200)
- LOC117840529 (uncharacterized LOC117840529)
- LOC117841487 (putative RING-H2 finger protein ATL12)
- LOC117841520 (uncharacterized LOC117841520)
- LOC117841604 (RING-H2 finger protein ATL16-like)
- LOC117841732 (RING-H2 finger protein ATL46)
- LOC117842162 (putative RING-H2 finger protein ATL49)
- LOC117842211 (RING-H2 finger protein ATL70)
- LOC117842485 (uncharacterized LOC117842485)
- LOC117842647 (RING-H2 finger protein ATL46)
- LOC117842960 (E3 ubiquitin-protein ligase ATL9)
- LOC117843061 (RING-H2 finger protein ATL8)
- LOC117843192 (E3 ubiquitin-protein ligase ATL6)
- LOC117843498 (RING-H2 finger protein ATL39)
- LOC117843643 (NEP1-interacting protein-like 1)
- LOC117844434 (RING-H2 finger protein ATL80)
- LOC117844790 (RING-H2 finger protein ATL8)
- LOC117845730 (uncharacterized LOC117845730)
- LOC117846140 (NEP1-interacting protein-like 1)
- LOC117846403 (uncharacterized LOC117846403)
- LOC117846953 (RING-H2 finger protein ATL65)
- LOC117847002 (uncharacterized LOC117847002)
- LOC117847318 (RING-H2 finger protein ATL67)
- LOC117847590 (putative RING-H2 finger protein ATL12)
- LOC117847631 (E3 ubiquitin-protein ligase ATL6)
- LOC117848050 (uncharacterized LOC117848050)
- LOC117848215 (RING-H2 finger protein ATL16)
- LOC117850213 (RING-H2 finger protein ATL67)
- LOC117850218 (uncharacterized LOC117850218)
- LOC117851497 (NEP1-interacting protein-like 2)
- LOC117851534 (RING-H2 finger protein ATL43)
- LOC117851682 (E3 ubiquitin-protein ligase EL5)
- LOC117852039 (RING-H2 finger protein ATL32)
- LOC117852081 (RING-H2 finger protein ATL14)
- LOC117852327 (NEP1-interacting protein-like 1)
- LOC117852501 (E3 ubiquitin-protein ligase ATL6)
- LOC117852652 (probable E3 ubiquitin-protein ligase ATL44)
- LOC117853853 (RING-H2 finger protein ATL39)
- LOC117854017 (RING-H2 finger protein ATL13)
- LOC117854049 (RING-H2 finger protein ATL46)
- LOC117854094 (RING-H2 finger protein ATL46)
- LOC117855061 (RING-H2 finger protein ATL39)
- LOC117855357 (RING-H2 finger protein ATL67)
- LOC117855730 (uncharacterized LOC117855730)
- LOC117857000 (RING-H2 finger protein ATL80)
- LOC117858177 (RING-H2 finger protein ATL7)
- LOC117858250 (E3 ubiquitin-protein ligase ATL41)
- LOC117858527 (uncharacterized LOC117858527)
- LOC117859606 (RING-H2 finger protein ATL13)
- LOC117860058 (E3 ubiquitin-protein ligase ATL6)
- LOC117860154 (NEP1-interacting protein-like 1)
- LOC117860305 (RING-H2 finger protein ATL1)
- LOC117861994 (uncharacterized LOC117861994)
- LOC117862169 (E3 ubiquitin-protein ligase ATL9)
- LOC117862663 (E3 ubiquitin-protein ligase EL5)
- LOC117863063 (RING-H2 finger protein ATL72)
- LOC117863238 (RING-H2 finger protein ATL38)
- LOC117863689 (E3 ubiquitin-protein ligase EL5)
- LOC117863862 (E3 ubiquitin-protein ligase ATL41)
- LOC117863871 (uncharacterized LOC117863871)
- LOC117864146 (E3 ubiquitin-protein ligase Os04g0590900)
- LOC117864665 (NEP1-interacting protein-like 2)
- LOC117865191 (E3 ubiquitin-protein ligase EL5)
- LOC117865232 (E3 ubiquitin-protein ligase ATL31)
- LOC117865871 (putative RING-H2 finger protein ATL62)
- LOC117866570 (uncharacterized LOC117866570)
- LOC117867014 (RING-H2 finger protein ATL34)
- Sevir.2G021800
- Sevir.4G140500
- Sevir.4G141000
- Sevir.8G258600

Protein homeostasis > ubiquitin-proteasome system > ubiquitin-fold protein conjugation > ubiquitin conjugation (ubiquitylation) > ubiquitin-ligase E3 activities > RING-domain E3 ligase activities > RING-H2-class ligase activities > BTL-subclass ligase (12):
LOC117853144 LOC117838673 LOC117850632 LOC117838092 LOC117856453 LOC117840754 LOC117850851 LOC117841116 LOC117839072 LOC117834006 LOC117863506 LOC117858892

Protein homeostasis > ubiquitin-proteasome system > ubiquitin-fold protein conjugation > ubiquitin conjugation (ubiquitylation) > ubiquitin-ligase E3 activities > RING-domain E3 ligase activities > RING-H2-class ligase activities > CTL-subclass ligase (18):
LOC117840354 LOC117845414 LOC117846572 LOC117847154 LOC117848303 LOC117851452 LOC117852972 LOC117855442 LOC117857315 LOC117858667 LOC117859578 LOC117859865 LOC117859906 LOC117862421 LOC117863209 LOC117863534 LOC117865539 LOC117865915

Protein homeostasis > ubiquitin-proteasome system > ubiquitin-fold protein conjugation > ubiquitin conjugation (ubiquitylation) > ubiquitin-ligase E3 activities > RING-domain E3 ligase activities > RING-H2-class ligase activities > ubiquitin protein ligase (BRIZ) (2):
LOC117866661, LOC117864514

Protein homeostasis > ubiquitin-proteasome system > ubiquitin-fold protein conjugation > ubiquitin conjugation (ubiquitylation) > ubiquitin-ligase E3 activities > RING-domain E3 ligase activities > RING-H2-class ligase activities > ubiquitin protein ligase (RIN) (1):
- LOC117844942 (E3 ubiquitin protein ligase RIN2)

Protein homeostasis > ubiquitin-proteasome system > ubiquitin-fold protein conjugation > ubiquitin conjugation (ubiquitylation) > ubiquitin-ligase E3 activities > RING-domain E3 ligase activities > RING-H2-class ligase activities > ubiquitin protein ligase (RFI2) (5):
LOC117860617, LOC117846022, LOC117844338, LOC117858190, LOC117865416

Protein homeostasis > ubiquitin-proteasome system > ubiquitin-fold protein conjugation > ubiquitin conjugation (ubiquitylation) > ubiquitin-ligase E3 activities > RING-domain E3 ligase activities > RING-H2-class ligase activities > ubiquitin protein ligase (RIE1) (7):
- LOC117837187 (E3 ubiquitin protein ligase RIE1)
- LOC117840794 (E3 ubiquitin-protein ligase At4g11680)
- LOC117845137 (E3 ubiquitin-protein ligase At1g63170)
- LOC117845907 (E3 ubiquitin-protein ligase At1g12760)
- LOC117850130 (E3 ubiquitin-protein ligase At1g63170)
- LOC117865777 (E3 ubiquitin-protein ligase At1g63170)
- Sevir.5G123400

Protein homeostasis > ubiquitin-proteasome system > ubiquitin-fold protein conjugation > ubiquitin conjugation (ubiquitylation) > ubiquitin-ligase E3 activities > RING-domain E3 ligase activities > RING-H2-class ligase activities > ubiquitin protein ligase (BRH) (2):
LOC117843460, LOC117862653

Identifier: 19.2.2.1.4.3.3
Parent bin: Protein homeostasis > ubiquitin-proteasome system > ubiquitin-fold protein conjugation > ubiquitin conjugation (ubiquitylation) > ubiquitin-ligase E3 activities > RING-domain E3 ligase activities
Child terms with annotated genes: Protein homeostasis > ubiquitin-proteasome system > ubiquitin-fold protein conjugation > ubiquitin conjugation (ubiquitylation) > ubiquitin-ligase E3 activities > RING-domain E3 ligase activities > RING-H2-class ligase activities > ATL-subclass ligase (78); Protein homeostasis > ubiquitin-proteasome system > ubiquitin-fold protein conjugation > ubiquitin conjugation (ubiquitylation) > ubiquitin-ligase E3 activities > RING-domain E3 ligase activities > RING-H2-class ligase activities > BTL-subclass ligase (12); Protein homeostasis > ubiquitin-proteasome system > ubiquitin-fold protein conjugation > ubiquitin conjugation (ubiquitylation) > ubiquitin-ligase E3 activities > RING-domain E3 ligase activities > RING-H2-class ligase activities > CTL-subclass ligase (18); Protein homeostasis > ubiquitin-proteasome system > ubiquitin-fold protein conjugation > ubiquitin conjugation (ubiquitylation) > ubiquitin-ligase E3 activities > RING-domain E3 ligase activities > RING-H2-class ligase activities > ubiquitin protein ligase (BRIZ) (2); Protein homeostasis > ubiquitin-proteasome system > ubiquitin-fold protein conjugation > ubiquitin conjugation (ubiquitylation) > ubiquitin-ligase E3 activities > RING-domain E3 ligase activities > RING-H2-class ligase activities > ubiquitin protein ligase (RIN) (1); Protein homeostasis > ubiquitin-proteasome system > ubiquitin-fold protein conjugation > ubiquitin conjugation (ubiquitylation) > ubiquitin-ligase E3 activities > RING-domain E3 ligase activities > RING-H2-class ligase activities > ubiquitin protein ligase (RFI2) (5); Protein homeostasis > ubiquitin-proteasome system > ubiquitin-fold protein conjugation > ubiquitin conjugation (ubiquitylation) > ubiquitin-ligase E3 activities > RING-domain E3 ligase activities > RING-H2-class ligase activities > ubiquitin protein ligase (RIE1) (7); Protein homeostasis > ubiquitin-proteasome system > ubiquitin-fold protein conjugation > ubiquitin conjugation (ubiquitylation) > ubiquitin-ligase E3 activities > RING-domain E3 ligase activities > RING-H2-class ligase activities > ubiquitin protein ligase (BRH) (2)
